Organism: Mus musculus (translated from human by orthology)

Regulation collected from pathway and interaction resources:
Wnt7a (Protein Wnt-7a) activates [this gene product] [CancerCellMap, CellCall, CellTalkDB, Cui2007, EMBRACE, Fantom5, HPMR, HPRD, NetPath, Ramilowski2015, SPIKE, STRING, SignaLink3, Wang, connectomeDB2020, iTALK; PMID 1285772412857720, 12857724, 18567805, 23331499]
Wnt10b (Protein Wnt-10b) activates [this gene product] [SIGNOR, SignaLink3, Wang; PMID 12055200, 11092808, 23331499]
Wnt3a (Protein Wnt-3a) activates [this gene product] [CellCall, CellTalkDB, EMBRACE, Fantom5, NetPath, Ramilowski2015, STRING, Wang, connectomeDB2020, iTALK; PMID 24032637, 22753465, 17117926]
Wnt9b (Protein Wnt-9b) activates [this gene product] [CellCall, Wang, connectomeDB2020; PMID 25892522, 28733458, 30978219]
Wnt2 (Protein Wnt-2) activates [this gene product] [CellCall, CellTalkDB, Fantom5, Ramilowski2015, STRING, Wang, connectomeDB2020, iTALK; PMID 24032637, 18302287]
Wnt5a (Protein Wnt-5a) activates [this gene product] [CellCall, CellChatDB, CellPhoneDB, CellTalkDB, EMBRACE, Fantom5, HPRD, Ramilowski2015, SIGNOR, SPIKE, STRING, SignaLink3, Wang, connectomeDB2020, iTALK; PMID 9054360, 23331499]
Bambi (BMP and activin membrane-bound inhibitor homolog) activates [this gene product] [SIGNOR; PMID 2662247]
Cthrc1 (Collagen triple helix repeat-containing protein 1) acts on [this gene product] [CellTalkDB, Cellinker, EMBRACE, Fantom5, Ramilowski2015, STRING, connectomeDB2020, iTALK; PMID 18606138]
Ror2 (Tyrosine-protein kinase transmembrane receptor ROR2) activates [this gene product] [CellChatDB-cofactors, Cui2007, HPRD, NetPath, PhosphoPoint, SPIKE, Wang; PMID 12839624]
Sfrp2 (Secreted frizzled-related protein 2) inhibits [this gene product] [CellCall, CellTalkDB, Wang, connectomeDB2020; PMID 28840375]
Wnt1 (Proto-oncogene Wnt-1) activates [this gene product] [CellCall, CellTalkDB, EMBRACE, Fantom5, STRING, Wang, iTALK; PMID 32196115]
Wnt10a (Protein Wnt-10a) activates [this gene product] [CellCall, Wang, connectomeDB2020; PMID 28733458]
Wnt3 (Proto-oncogene Wnt-3) activates [this gene product] [CellCall, CellTalkDB, EMBRACE, Fantom5, STRING, Wang, iTALK; PMID 32196115]
Wnt7b (Protein Wnt-7b) activates [this gene product] [CellCall, Wang, connectomeDB2020; PMID 28733458]
Wnt8a (Protein Wnt-8a) activates [this gene product] [CellCall, Wang, connectomeDB2020; PMID 28733458]
Znrf3 (E3 ubiquitin-protein ligase ZNRF3) inhibits [this gene product] [KEGG-MEDICUS, SIGNOR; PMID 22575959]
Signalling regulators without a cited paper, each inhibits [this gene product]: Csnk1g1, Sfrp1, Sfrp4, Sfrp5 [Wang]
Signalling regulators without a cited paper, each activates [this gene product]: Ror1, Ryk [CellChatDB-cofactors]; Wnt11, Wnt5b [CellCall, CellChatDB, Wang]; Wnt16, Wnt2b, Wnt4, Wnt6, Wnt8b, Wnt9a [Wang]
Hif1a (Hypoxia-inducible factor 1-alpha) regulates transcription of [this gene product] [HTRIdb; PMID 19828020]
Sox4 (Transcription factor SOX-4) induces transcription of [this gene product] [ExTRI, NTNU.Curated; PMID 19147588]
Binding partners, no direction known: [this gene product] [HINT, NetPath; PMID 28377511, 18567805]; Psmd4 [Cui2007, Wang]

Target: Fzd5
Identifier: Q9EQD0
Protein name: Frizzled-5